A KEGG organism pathway
Organism: Protaetiibacter intestinalis (Prokaryotes > Bacteria > Actinomycetota > Protaetiibacter)
The steps and any description are KEGG's general ones. This genome's genes are matched to them by orthology.

[Reaction sequence 1]
1. Acetyl-CoA + Oxaloacetate <=> Citrate. Citrate + CoA <=> Acetyl-CoA + H2O + Oxaloacetate (R00351, EC 2.3.3.1, 2.3.3.5). Catalysed by citrate synthase: D7I47_09675; 2-methylcitrate synthase: D7I47_11000.
2. Citrate <=> cis-Aconitate. Citrate <=> cis-Aconitate + H2O (R01325, EC 4.2.1.3). Catalysed by aconitate hydratase A / 2-methylisocitrate dehydratase: acnA (D7I47_13450).
3. cis-Aconitate <=> Isocitrate. Isocitrate <=> cis-Aconitate + H2O (R01900, EC 4.2.1.3). Catalysed by aconitate hydratase A / 2-methylisocitrate dehydratase: acnA.
4. Isocitrate => Glyoxylate. Isocitrate <=> Succinate + Glyoxylate (R00479, EC 4.1.3.1). Catalysed by isocitrate/methylisocitrate lyase: aceA (D7I47_07165).
5. Acetyl-CoA + Glyoxylate <=> (S)-Malate. (S)-Malate + CoA <=> Acetyl-CoA + H2O + Glyoxylate (R00472, EC 2.3.3.9). Catalysed by malate synthase: aceB (D7I47_07170).
6. (S)-Malate <=> Oxaloacetate. (S)-Malate + NAD+ <=> Oxaloacetate + NADH + H+ (R00342, EC 1.1.1.37). Catalysed by malate dehydrogenase: D7I47_03850.

[Further reactions]
  Acetyl-CoA => Acetoacetyl-CoA. 2 Acetyl-CoA <=> CoA + Acetoacetyl-CoA (R00238, EC 2.3.1.9). Catalysed by acetyl-CoA C-acetyltransferase: D7I47_07090, D7I47_08435.
  Propanoyl-CoA => (S)-Methylmalonyl-CoA. ATP + Propanoyl-CoA + HCO3- <=> ADP + Orthophosphate + (S)-Methylmalonyl-CoA (R01859, EC 6.4.1.3). Catalysed by acetyl-CoA/propionyl-CoA/long-chain acyl-CoA carboxylase, biotin carboxylase, biotin carboxyl carrier protein: D7I47_08630; propionyl-CoA/long-chain acyl-CoA carboxylase carboxyl transferase subunit: D7I47_08665.
  2-Phosphoglycolate => Glycolate. 2-Phosphoglycolate + H2O <=> Glycolate + Orthophosphate (R01334, EC 3.1.3.18). Catalysed by phosphoglycolate phosphatase: D7I47_06200.
  Glycolate + Oxygen <=> Glyoxylate + Hydrogen peroxide (R00475, EC 1.1.3.15). Catalysed by glycolate dehydrogenase FAD-linked subunit: D7I47_11980, D7I47_14125.
  Glyoxylate + L-Glutamate => 2-Oxoglutarate + Glycine. Glycine + 2-Oxoglutarate <=> Glyoxylate + L-Glutamate (R00372, EC 2.6.1.-). Catalysed by 2-aminoadipate transaminase: D7I47_05815.
  Glyoxylate => Glycine. L-Alanine + Glyoxylate <=> Pyruvate + Glycine (R00369, EC 2.6.1.-). Catalysed by 2-aminoadipate transaminase: D7I47_05815.
  Glycine => L-Serine. 5,10-Methylenetetrahydrofolate + Glycine + H2O <=> Tetrahydrofolate + L-Serine (R00945, EC 2.1.2.1). Catalysed by glycine hydroxymethyltransferase: D7I47_03755.
  Glycine => Ammonia. Glycine + Tetrahydrofolate + NAD+ <=> 5,10-Methylenetetrahydrofolate + Ammonia + CO2 + NADH + H+ (R01221, EC 1.4.1.27). Catalysed by glycine cleavage system P protein (glycine dehydrogenase): gcvP (D7I47_09570); dihydrolipoyl dehydrogenase: lpdA (D7I47_13545); glycine cleavage system T protein (aminomethyltransferase): gcvT (D7I47_09560); glycine cleavage system H protein: gcvH (D7I47_09565).
  Glyoxylate => 2-Hydroxy-3-oxopropanoate. 2 Glyoxylate <=> 2-Hydroxy-3-oxopropanoate + CO2 (R00013, EC 4.1.1.47). Catalysed by tartronate-semialdehyde synthase: gcl (D7I47_14140).
  2-Oxoglutarate + Glyoxylate => 2-Hydroxy-3-oxoadipate. 2-Hydroxy-3-oxoadipate + CO2 <=> 2-Oxoglutarate + Glyoxylate (R00474, EC 2.2.1.5). Catalysed by multifunctional 2-oxoglutarate metabolism enzyme: D7I47_11045.
  Glycolate => Glyoxylate. Glycolate + Acceptor <=> Glyoxylate + Reduced acceptor (R00476, EC 1.1.99.14). Catalysed by glycolate dehydrogenase FAD-linked subunit: D7I47_11980, D7I47_14125.
  L-Glutamate => L-Glutamine. ATP + L-Glutamate + Ammonia <=> ADP + Orthophosphate + L-Glutamine (R00253, EC 6.3.1.2). Catalysed by glutamine synthetase: D7I47_02015, D7I47_12455, glnA (D7I47_12485).
  Hydroxypyruvate <=> 2-Hydroxy-3-oxopropanoate (R01394, EC 5.3.1.22). Catalysed by hydroxypyruvate isomerase: D7I47_14130.
  D-Glycerate <=> 2-Hydroxy-3-oxopropanoate. D-Glycerate + NAD+ <=> 2-Hydroxy-3-oxopropanoate + NADH + H+ (R01745, EC 1.1.1.60). Catalysed by 2-hydroxy-3-oxopropionate reductase: D7I47_14135.
  D-Glycerate <=> 2-Hydroxy-3-oxopropanoate. D-Glycerate + NADP+ <=> 2-Hydroxy-3-oxopropanoate + NADPH + H+ (R01747, EC 1.1.1.60). Catalysed by 2-hydroxy-3-oxopropionate reductase: D7I47_14135.
  D-Glycerate => 2-Phospho-D-glycerate. D-Glycerate + ATP <=> 2-Phospho-D-glycerate + ADP (R08572, EC 2.7.1.165). Catalysed by glycerate 2-kinase: D7I47_14145.
  Acetate => Acetyl-CoA. ATP + Acetate + CoA <=> AMP + Diphosphate + Acetyl-CoA (R00235, EC 6.2.1.1). Catalysed by acetyl-CoA synthetase: acs (D7I47_06470), acs (D7I47_08260).
  4-Hydroxy-2-oxoglutarate <=> Pyruvate + Glyoxylate (R00470, EC 4.1.3.42). Catalysed by 2-dehydro-3-deoxyphosphogluconate aldolase / (4S)-4-hydroxy-2-oxoglutarate aldolase: eda (D7I47_09055).
  N-Formylderivatives => Formate. 10-Formyltetrahydrofolate + H2O <=> Formate + Tetrahydrofolate (R00944, EC 3.5.1.10). Catalysed by formyltetrahydrofolate deformylase: purU (D7I47_03775).

The pathway described above: Glyoxylate and dicarboxylate metabolism - Protaetiibacter intestinalis
KEGG pathway lyd00630
Class: Metabolism > Carbohydrate metabolism

[Modules complete in this genome]
  Glyoxylate cycle (M00012)
  Glycine cleavage system (M00621)
